L-valine biosynthesis in Bacteriovorax stolpii

Class: Amino-acid biosynthesis. Proteins placed by automatic annotation (unreviewed entries).

Sub-pathway: L-valine from pyruvate
Step 4 of 4: branched-chain-amino-acid transaminase (EC 2.6.1.42). Genes: C0V70_07055 (A0A2K9NQT2)
  L-leucine + 2-oxoglutarate = 4-methyl-2-oxopentanoate + L-glutamate [RHEA:18321]
  L-valine + 2-oxoglutarate = 3-methyl-2-oxobutanoate + L-glutamate [RHEA:24813]
  L-isoleucine + 2-oxoglutarate = (S)-3-methyl-2-oxopentanoate + L-glutamate [RHEA:24801]

Not placed at a step:
Other members. Genes: C0V70_03000 (A0A2K9NNJ3)
